A KEGG organism pathway
Organism: Pseudophryne corroboree (corroboree frog) (Eukaryotes > Animals > Amphibians > Anura)
Projected from a reference pathway through KEGG orthologs, so not all of it need apply to this organism.

Reaction sequence 1:
1. Acyl-CoA + Acetyl-CoA => 3-Oxoacyl-CoA. Acyl-CoA + Acetyl-CoA <=> CoA + 3-Oxoacyl-CoA (R00391, EC 2.3.1.16). Catalysed by acetyl-CoA acyltransferase 2: ACAA2 (135055318); acetyl-CoA acyltransferase: HADHB (134908825).
2. 3-Oxoacyl-CoA <=> (3S)-3-Hydroxyacyl-CoA. (3S)-3-Hydroxyacyl-CoA + NAD+ <=> 3-Oxoacyl-CoA + NADH + H+ (R01778, EC 1.1.1.211, 1.1.1.35). Catalysed by 3-hydroxyacyl-CoA dehydrogenase: HADH (134910762); enoyl-CoA hydratase / long-chain 3-hydroxyacyl-CoA dehydrogenase: HADHA (134908824).
3. (3S)-3-Hydroxyacyl-CoA <=> trans-2,3-Dehydroacyl-CoA. (3S)-3-Hydroxyacyl-CoA <=> trans-2,3-Dehydroacyl-CoA + H2O (R02685, EC 4.2.1.17). Catalysed by enoyl-CoA hydratase: ECHS1 (135055039); enoyl-CoA hydratase / long-chain 3-hydroxyacyl-CoA dehydrogenase: HADHA.
4. trans-2,3-Dehydroacyl-CoA => Acyl-CoA. Acyl-CoA + NADP+ <=> trans-2,3-Dehydroacyl-CoA + NADPH + H+ (R07162, EC 1.3.1.38). Catalysed by mitochondrial enoyl-[acyl-carrier protein] reductase / trans-2-enoyl-CoA reductase: MECR (135037113).
5. From the substrate of step 1: Butanoyl-CoA + Acetyl-CoA => 3-Oxohexanoyl-CoA. Acetyl-CoA + Butanoyl-CoA <=> CoA + 3-Oxohexanoyl-CoA (R01177, EC 2.3.1.16). Catalysed by acetyl-CoA acyltransferase 2: ACAA2; acetyl-CoA acyltransferase: HADHB.
6. 3-Oxohexanoyl-CoA <=> (S)-Hydroxyhexanoyl-CoA. (S)-Hydroxyhexanoyl-CoA + NAD+ <=> 3-Oxohexanoyl-CoA + NADH + H+ (R04748, EC 1.1.1.211, 1.1.1.35). Catalysed by 3-hydroxyacyl-CoA dehydrogenase: HADH; enoyl-CoA hydratase / long-chain 3-hydroxyacyl-CoA dehydrogenase: HADHA.
7. (S)-Hydroxyhexanoyl-CoA <=> trans-Hex-2-enoyl-CoA. (S)-Hydroxyhexanoyl-CoA <=> trans-Hex-2-enoyl-CoA + H2O (R04749, EC 4.2.1.17). Catalysed by enoyl-CoA hydratase: ECHS1; enoyl-CoA hydratase / long-chain 3-hydroxyacyl-CoA dehydrogenase: HADHA.
8. trans-Hex-2-enoyl-CoA => Hexanoyl-CoA. trans-Hex-2-enoyl-CoA + NADPH + H+ <=> Hexanoyl-CoA + NADP+ (R06985, EC 1.3.1.38). Catalysed by mitochondrial enoyl-[acyl-carrier protein] reductase / trans-2-enoyl-CoA reductase: MECR.
9. Hexanoyl-CoA + Acetyl-CoA => 3-Oxooctanoyl-CoA. Hexanoyl-CoA + Acetyl-CoA <=> CoA + 3-Oxooctanoyl-CoA (R04747, EC 2.3.1.16). Catalysed by acetyl-CoA acyltransferase 2: ACAA2; acetyl-CoA acyltransferase: HADHB.
10. 3-Oxooctanoyl-CoA <=> (S)-3-Hydroxyoctanoyl-CoA. (S)-3-Hydroxyoctanoyl-CoA + NAD+ <=> 3-Oxooctanoyl-CoA + NADH + H+ (R04745, EC 1.1.1.211, 1.1.1.35). Catalysed by 3-hydroxyacyl-CoA dehydrogenase: HADH; enoyl-CoA hydratase / long-chain 3-hydroxyacyl-CoA dehydrogenase: HADHA.
11. (S)-3-Hydroxyoctanoyl-CoA <=> trans-Oct-2-enoyl-CoA. (S)-3-Hydroxyoctanoyl-CoA <=> trans-Oct-2-enoyl-CoA + H2O (R04746, EC 4.2.1.17). Catalysed by enoyl-CoA hydratase: ECHS1; enoyl-CoA hydratase / long-chain 3-hydroxyacyl-CoA dehydrogenase: HADHA.
12. trans-Oct-2-enoyl-CoA => Octanoyl-CoA. Octanoyl-CoA + NADP+ <=> trans-Oct-2-enoyl-CoA + NADPH + H+ (R03776, EC 1.3.1.38). Catalysed by mitochondrial enoyl-[acyl-carrier protein] reductase / trans-2-enoyl-CoA reductase: MECR.
13. Octanoyl-CoA + Acetyl-CoA => 3-Oxodecanoyl-CoA. Octanoyl-CoA + Acetyl-CoA <=> CoA + 3-Oxodecanoyl-CoA (R03778, EC 2.3.1.16). Catalysed by acetyl-CoA acyltransferase 2: ACAA2; acetyl-CoA acyltransferase: HADHB.
14. 3-Oxodecanoyl-CoA <=> (S)-Hydroxydecanoyl-CoA. (S)-Hydroxydecanoyl-CoA + NAD+ <=> 3-Oxodecanoyl-CoA + NADH + H+ (R04743, EC 1.1.1.211, 1.1.1.35). Catalysed by 3-hydroxyacyl-CoA dehydrogenase: HADH; enoyl-CoA hydratase / long-chain 3-hydroxyacyl-CoA dehydrogenase: HADHA.
15. (S)-Hydroxydecanoyl-CoA <=> trans-Dec-2-enoyl-CoA. (S)-Hydroxydecanoyl-CoA <=> trans-Dec-2-enoyl-CoA + H2O (R04744, EC 4.2.1.17). Catalysed by enoyl-CoA hydratase: ECHS1; enoyl-CoA hydratase / long-chain 3-hydroxyacyl-CoA dehydrogenase: HADHA.
16. trans-Dec-2-enoyl-CoA => Decanoyl-CoA. Decanoyl-CoA + NADP+ <=> trans-Dec-2-enoyl-CoA + NADPH + H+ (R04753, EC 1.3.1.38). Catalysed by mitochondrial enoyl-[acyl-carrier protein] reductase / trans-2-enoyl-CoA reductase: MECR.
17. Decanoyl-CoA + Acetyl-CoA => 3-Oxododecanoyl-CoA. Decanoyl-CoA + Acetyl-CoA <=> CoA + 3-Oxododecanoyl-CoA (R04742, EC 2.3.1.16). Catalysed by acetyl-CoA acyltransferase 2: ACAA2; acetyl-CoA acyltransferase: HADHB.
18. 3-Oxododecanoyl-CoA <=> (S)-3-Hydroxydodecanoyl-CoA. (S)-3-Hydroxydodecanoyl-CoA + NAD+ <=> 3-Oxododecanoyl-CoA + NADH + H+ (R04741, EC 1.1.1.211, 1.1.1.35). Catalysed by 3-hydroxyacyl-CoA dehydrogenase: HADH; enoyl-CoA hydratase / long-chain 3-hydroxyacyl-CoA dehydrogenase: HADHA.
19. (S)-3-Hydroxydodecanoyl-CoA <=> 2-trans-Dodecenoyl-CoA. (S)-3-Hydroxydodecanoyl-CoA <=> 2-trans-Dodecenoyl-CoA + H2O (R04170, EC 4.2.1.17). Catalysed by enoyl-CoA hydratase: ECHS1; enoyl-CoA hydratase / long-chain 3-hydroxyacyl-CoA dehydrogenase: HADHA.
20. 2-trans-Dodecenoyl-CoA => Lauroyl-CoA. Lauroyl-CoA + NADP+ <=> 2-trans-Dodecenoyl-CoA + NADPH + H+ (R03856, EC 1.3.1.38). Catalysed by mitochondrial enoyl-[acyl-carrier protein] reductase / trans-2-enoyl-CoA reductase: MECR.
21. Lauroyl-CoA + Acetyl-CoA => 3-Oxotetradecanoyl-CoA. Lauroyl-CoA + Acetyl-CoA <=> CoA + 3-Oxotetradecanoyl-CoA (R03858, EC 2.3.1.16). Catalysed by acetyl-CoA acyltransferase 2: ACAA2; acetyl-CoA acyltransferase: HADHB.
22. 3-Oxotetradecanoyl-CoA <=> (S)-3-Hydroxytetradecanoyl-CoA. (S)-3-Hydroxytetradecanoyl-CoA + NAD+ <=> 3-Oxotetradecanoyl-CoA + NADH (R04739, EC 1.1.1.211, 1.1.1.35). Catalysed by 3-hydroxyacyl-CoA dehydrogenase: HADH; enoyl-CoA hydratase / long-chain 3-hydroxyacyl-CoA dehydrogenase: HADHA.
23. (S)-3-Hydroxytetradecanoyl-CoA <=> trans-Tetradec-2-enoyl-CoA. (S)-3-Hydroxytetradecanoyl-CoA <=> trans-Tetradec-2-enoyl-CoA + H2O (R04740, EC 4.2.1.17). Catalysed by enoyl-CoA hydratase: ECHS1; enoyl-CoA hydratase / long-chain 3-hydroxyacyl-CoA dehydrogenase: HADHA.
24. trans-Tetradec-2-enoyl-CoA => Tetradecanoyl-CoA. Tetradecanoyl-CoA + NADP+ <=> trans-Tetradec-2-enoyl-CoA + NADPH + H+ (R03989, EC 1.3.1.38). Catalysed by mitochondrial enoyl-[acyl-carrier protein] reductase / trans-2-enoyl-CoA reductase: MECR.
25. Tetradecanoyl-CoA + Acetyl-CoA => 3-Oxopalmitoyl-CoA. Tetradecanoyl-CoA + Acetyl-CoA <=> CoA + 3-Oxopalmitoyl-CoA (R03991, EC 2.3.1.16). Catalysed by acetyl-CoA acyltransferase 2: ACAA2; acetyl-CoA acyltransferase: HADHB.
26. 3-Oxopalmitoyl-CoA <=> (S)-3-Hydroxyhexadecanoyl-CoA. (S)-3-Hydroxyhexadecanoyl-CoA + NAD+ <=> 3-Oxopalmitoyl-CoA + NADH + H+ (R04737, EC 1.1.1.211, 1.1.1.35). Catalysed by 3-hydroxyacyl-CoA dehydrogenase: HADH; enoyl-CoA hydratase / long-chain 3-hydroxyacyl-CoA dehydrogenase: HADHA.
27. (S)-3-Hydroxyhexadecanoyl-CoA <=> trans-Hexadec-2-enoyl-CoA. (S)-3-Hydroxyhexadecanoyl-CoA <=> trans-Hexadec-2-enoyl-CoA + H2O (R04738, EC 4.2.1.17). Catalysed by enoyl-CoA hydratase: ECHS1; enoyl-CoA hydratase / long-chain 3-hydroxyacyl-CoA dehydrogenase: HADHA.
28. trans-Hexadec-2-enoyl-CoA => Palmitoyl-CoA. Palmitoyl-CoA + NADP+ <=> trans-Hexadec-2-enoyl-CoA + NADPH + H+ (R01278, EC 1.3.1.38). Catalysed by mitochondrial enoyl-[acyl-carrier protein] reductase / trans-2-enoyl-CoA reductase: MECR.

Further reactions:
Palmitoyl-CoA => Hexadecanoic acid. Palmitoyl-CoA + H2O <=> CoA + Hexadecanoic acid (R01274, EC 3.1.2.2, 3.1.2.22). Catalysed by palmitoyl-protein thioesterase: PPT2 (134949523), PPT1 (135032462); acyl-coenzyme A thioesterase 7: ACOT7 (134966568).
Malonyl-CoA + Very-long-chain acyl-CoA => Very-long-chain 3-oxoacyl-CoA. Very-long-chain acyl-CoA + Malonyl-CoA <=> Very-long-chain 3-oxoacyl-CoA + CO2 + CoA (R10825, EC 2.3.1.199). Catalysed by elongation of very long chain fatty acids protein 6: ELOVL6 (134947466), ELOVL3 (135056343); elongation of very long chain fatty acids protein 5: ELOVL5 (134909630); elongation of very long chain fatty acids protein 4: ELOVL4 (134909700).
Very-long-chain (3R)-3-hydroxyacyl-CoA => Very-long-chain trans-2,3-dehydroacyl-CoA. Very-long-chain (3R)-3-hydroxyacyl-CoA <=> Very-long-chain trans-2,3-dehydroacyl-CoA + H2O (R10827, EC 4.2.1.134). Catalysed by very-long-chain (3R)-3-hydroxyacyl-CoA dehydratase: HACD2 (134944228).
Very-long-chain trans-2,3-dehydroacyl-CoA => Long-chain acyl-CoA. Very-long-chain acyl-CoA + NADP+ <=> Very-long-chain trans-2,3-dehydroacyl-CoA + NADPH + H+ (R10828, EC 1.3.1.93). Catalysed by very-long-chain enoyl-CoA reductase: TECR (134936607), 134957742.
Long-chain acyl-CoA => Long-chain fatty acid. Long-chain acyl-CoA + H2O <=> Long-chain fatty acid + CoA (R09450, EC 3.1.2.2). Catalysed by acyl-coenzyme A thioesterase 7: ACOT7; acyl-coenzyme A thioesterase MBLAC2: MBLAC2 (135060550).

Name of this pathway: Fatty acid elongation - Pseudophryne corroboree (corroboree frog)
KEGG pathway pcob00062
Class: Metabolism > Lipid metabolism

Modules complete in this genome:
Fatty acid elongation in mitochondria (M00085)
